Succinyl-CoA degradation in Aspergillus ruber CBS 135680

Class: Ketone metabolism. Proteins placed by automatic annotation (unreviewed entries).

Sub-pathway: acetoacetyl-CoA from succinyl-CoA
Step 1 of 1: 3-oxoacid CoA-transferase (EC 2.8.3.5). Genes: EURHEDRAFT_518635 (A0A017S3E4), EURHEDRAFT_414559 (A0A017SAV4), EURHEDRAFT_480489 (A0A017SDX7)
  a 3-oxo acid + succinyl-CoA = a 3-oxoacyl-CoA + succinate [RHEA:24564]
